Organism: Candidatus Ichthyocystis hellenicum. Proteins placed by automatic annotation (unreviewed entries).

Other members. Genes: lspA (Ark11_0069, A0A0S4M004)

Pathway: lipoprotein biosynthesis (signal peptide cleavage) (protein modification) in Candidatus Ichthyocystis hellenicum.
